Organism: Paraburkholderia phytofirmans PsJN. Proteins placed by automatic annotation (unreviewed entries).

Member: chorismate lyase (EC 4.1.3.40). Genes: ubiC (Bphyt_1221, B2T225)
  chorismate = 4-hydroxybenzoate + pyruvate [RHEA:16505]
Other members. Genes: ubiK (Bphyt_0524, B2SX05), ubiJ (Bphyt_0651, B2SX37), Bphyt_3505 (B2SZ10)

Pathway: ubiquinone biosynthesis (cofactor biosynthesis) in Paraburkholderia phytofirmans PsJN.
